EMBL GEMs Imtechella halotolerans K1: Transport, Outer Membrane
Organism: Imtechella halotolerans K1
9 reactions and 4 genes.
The model file names no subsystems; reactions are grouped by the subsystem or pathway that their identifiers have in BiGG, VMH, KEGG or MetaCyc, so a group may be only a fragment of its pathway.

1. Arsenate transporter (extracellular to periplasm) (ASO4tex)
   Arsenate [extracellular space] ⇌ Arsenate [periplasm]
   Genes: WP_008236762.1 or WP_008238323.1

2. CHOLS LPAREN ex RPAREN (CHOLS_ex)
   Choline sulfate [extracellular space] ⇌ Choline sulfate [periplasm]
   Genes: WP_008240948.1

3. Guanine transport via diffusion (extracellular to periplasm) (GUAtex)
   Guanine [extracellular space] ⇌ Guanine [periplasm]
   Genes: WP_008236762.1 or WP_008238323.1

4. 4-hydroxyphenylacetate transport via diffusion (extracellular to periplasm) (HPAtex)
   4-Hydroxyphenylacetate [extracellular space] ⇌ 4-Hydroxyphenylacetate [periplasm]
   Genes: WP_008240757.1

5. Isobutyrate transport via diffusion (extracellular to periplasm) (IBTtex)
   Isobutyrate [extracellular space] ⇌ Isobutyrate [periplasm]
   Genes: WP_008236762.1 or WP_008238323.1

6. KDO(2)-lipid IV A transport via vector (periplasm to extracellular) (K2L4Atex)
   KDO(2)-lipid IV(A) [periplasm] → KDO(2)-lipid IV(A) [extracellular space]

7. Oxalate:Formate antiporter (extracellular to periplasm) (OXFOtex)
   Oxalate [extracellular space] ⇌ Oxalate [periplasm]
   Genes: WP_008236762.1 or WP_008238323.1

8. Protoheme transport irreversible out via diffusion (periplasm to extracellular) (PHEMEtiex)
   Protoheme [periplasm] → Protoheme [extracellular space]

9. Toluene  outer membrane porin transport (TOLtex)
   Toluene [extracellular space] ⇌ Toluene [periplasm]
   Genes: WP_008236762.1 or WP_008238323.1